L-lysine biosynthesis via DAP pathway in Candidatus Omnitrophus magneticus

Class: Amino-acid biosynthesis. Proteins placed by automatic annotation (unreviewed entries).

Sub-pathway: (S)-tetrahydrodipicolinate from L-aspartate
Step 1 of 4: aspartate kinase (EC 2.7.2.4). Genes: OMAG_001199 (A0A0F0CSH7)
  L-aspartate + ATP = 4-phospho-L-aspartate + ADP [RHEA:23776]
Step 2 of 4: aspartate-semialdehyde dehydrogenase (EC 1.2.1.11). Genes: asd (OMAG_001022, A0A0F0CNY7)
  L-aspartate 4-semialdehyde + phosphate + NADP(+) = 4-phospho-L-aspartate + NADPH + H(+) [RHEA:24284]
Step 3 of 4: 4-hydroxy-tetrahydrodipicolinate synthase (EC 4.3.3.7). Genes: dapA (OMAG_001036, A0A0F0CP76)
  L-aspartate 4-semialdehyde + pyruvate = (2S,4S)-4-hydroxy-2,3,4,5-tetrahydrodipicolinate + H2O + H(+) [RHEA:34171]
Step 4 of 4: 4-hydroxy-tetrahydrodipicolinate reductase (EC 1.17.1.8). Genes: dapB (OMAG_001037, A0A0F0CP02)
  (S)-2,3,4,5-tetrahydrodipicolinate + NAD(+) + H2O = (2S,4S)-4-hydroxy-2,3,4,5-tetrahydrodipicolinate + NADH + H(+) [RHEA:35323]
  (S)-2,3,4,5-tetrahydrodipicolinate + NADP(+) + H2O = (2S,4S)-4-hydroxy-2,3,4,5-tetrahydrodipicolinate + NADPH + H(+) [RHEA:35331]

Sub-pathway: DL-2,6-diaminopimelate from LL-2,6-diaminopimelate
Step 1 of 1: diaminopimelate epimerase (EC 5.1.1.7). Genes: dapF (OMAG_001035, A0A0F0CU54)
  (2S,6S)-2,6-diaminopimelate = meso-2,6-diaminopimelate [RHEA:15393]

Sub-pathway: L-lysine from DL-2,6-diaminopimelate
Step 1 of 1: diaminopimelate decarboxylase (EC 4.1.1.20). Genes: lysA (OMAG_001034, A0A0F0CUF5)
  meso-2,6-diaminopimelate + H(+) = L-lysine + CO2 [RHEA:15101]
